nimodipine pharmacodynamics pathway
Chlorocebus sabaeus, Rat Genome Database Pathway Ontology annotations

The pathway of nimodipine-target interaction and of the biochemical or physiological responses to drug. Genetic variations can cause differences in the response of the organism to the drug.

Identifier: PW:0001901
Parent terms: is a nimodipine drug pathway
Evidence codes: ISO sequence orthology

Genes annotated directly: ISO from SMPDB (59):
- ATP1A3 (ATPase Na+/K+ transporting subunit alpha 3)
- KCNJ5 (potassium inwardly rectifying channel subfamily J member 5)
- KCNJ2 (potassium inwardly rectifying channel subfamily J member 2)
- TNNT3 (troponin T3, fast skeletal type)
- SCN5A (sodium voltage-gated channel alpha subunit 5)
- PRKAR1A (protein kinase cAMP-dependent type I regulatory subunit alpha)
- TNNT1 (troponin T1, slow skeletal type)
- CACNB1 (calcium voltage-gated channel auxiliary subunit beta 1)
- CACNA1C (calcium voltage-gated channel subunit alpha1 C)
- CHRM2 (cholinergic receptor muscarinic 2)
- KCNA5 (potassium voltage-gated channel subfamily A member 5)
- CACNA2D2 (calcium voltage-gated channel auxiliary subunit alpha2delta 2)
- ATP1A2 (ATPase Na+/K+ transporting subunit alpha 2)
- FXYD2 (FXYD domain containing ion transport regulator 2)
- KCNE2 (potassium voltage-gated channel subfamily E regulatory subunit 2)
- PLCB1 (phospholipase C beta 1)
- KCNJ3 (potassium inwardly rectifying channel subfamily J member 3)
- ATP1A4 (ATPase Na+/K+ transporting subunit alpha 4)
- KCNJ8 (potassium inwardly rectifying channel subfamily J member 8)
- KCNE1 (potassium voltage-gated channel subfamily E regulatory subunit 1)
- TNNI3 (troponin I3, cardiac type)
- TPM2 (tropomyosin 2)
- KCNJ11 (potassium inwardly rectifying channel subfamily J member 11)
- SNTB2 (syntrophin beta 2)
- TNNC2 (troponin C2, fast skeletal type)
- KCNQ1 (potassium voltage-gated channel subfamily Q member 1)
- TNNC1 (troponin C1, slow skeletal and cardiac type)
- KCNIP2 (potassium voltage-gated channel interacting protein 2)
- ITPR1 (inositol 1,4,5-trisphosphate receptor type 1)
- CACNA1H (calcium voltage-gated channel subunit alpha1 H)
- TNNI1 (troponin I1, slow skeletal type)
- AGTR1 (angiotensin II receptor type 1)
- ATP2A2 (ATPase sarcoplasmic/endoplasmic reticulum Ca2+ transporting 2)
- CACNA1G (calcium voltage-gated channel subunit alpha1 G)
- ADRB1 (adrenoceptor beta 1)
- KCNK1 (potassium two pore domain channel subfamily K member 1)
- SNTA1 (syntrophin alpha 1)
- KCND3 (potassium voltage-gated channel subfamily D member 3)
- SNTB1 (syntrophin beta 1)
- ABCC9 (ATP binding cassette subfamily C member 9)
- HCN4 (hyperpolarization activated cyclic nucleotide gated potassium channel 4)
- ATP1B2 (ATPase Na+/K+ transporting subunit beta 2)
- TNNI2 (troponin I2, fast skeletal type)
- TPM1 (tropomyosin 1)
- KCNH2 (potassium voltage-gated channel subfamily H member 2)
- ATP1B4 (ATPase Na+/K+ transporting family member beta 4)
- TNNT2 (troponin T2, cardiac type)
- ATP1B1 (ATPase Na+/K+ transporting subunit beta 1)
- ATP1B3 (ATPase Na+/K+ transporting subunit beta 3)
- ATP1A1 (ATPase Na+/K+ transporting subunit alpha 1)
- ABCC8 (ATP binding cassette subfamily C member 8)
- KCNJ4 (potassium inwardly rectifying channel subfamily J member 4)
- CALM1 (calmodulin 1)
- RYR2 (ryanodine receptor 2)
- MYLK (myosin light chain kinase)
- SLC8A1 (solute carrier family 8 member A1)
- PRKACA (protein kinase cAMP-activated catalytic subunit alpha)
- PLN (phospholamban)
- DLG1 (discs large MAGUK scaffold protein 1)
